Organism: Belliella baltica DSM 15883. Proteins placed by automatic annotation (unreviewed entries).

Sub-pathway: IMP from hypoxanthine
Step 1 of 1: hypoxanthine phosphoribosyltransferase (EC 2.4.2.8). Genes: Belba_0477 (I3Z1L8)
  GMP + diphosphate = guanine + 5-phospho-alpha-D-ribose 1-diphosphate [RHEA:25424]
  IMP + diphosphate = hypoxanthine + 5-phospho-alpha-D-ribose 1-diphosphate [RHEA:17973]

Pathway: IMP biosynthesis via salvage pathway (purine metabolism) in Belliella baltica DSM 15883.
